Pentose phosphate pathway in Tsuneonella dongtanensis

Class: Carbohydrate degradation. Proteins placed by automatic annotation (unreviewed entries).

Sub-pathway: D-glyceraldehyde 3-phosphate and beta-D-fructose 6-phosphate from D-ribose 5-phosphate and D-xylulose 5-phosphate (non-oxidative stage)
Step 2 of 3: transaldolase (EC 2.2.1.2). Genes: tal (A6F68_01802, A0A1B2ADS7)
  D-sedoheptulose 7-phosphate + D-glyceraldehyde 3-phosphate = D-erythrose 4-phosphate + beta-D-fructose 6-phosphate [RHEA:17053]

Sub-pathway: D-ribulose 5-phosphate from D-glucose 6-phosphate (oxidative stage)
Step 1 of 3: glucose-6-phosphate dehydrogenase (NADP(+)) (EC 1.1.1.49); glucose-6-phosphate dehydrogenase [NAD(P)(+)] (EC 1.1.1.363). Genes: zwf (A6F68_00981, A0A1B2ABI2)
  D-glucose 6-phosphate + NADP(+) = 6-phospho-D-glucono-1,5-lactone + NADPH + H(+) [RHEA:15841]
